Organism: Paraconexibacter algicola. Proteins placed by automatic annotation (unreviewed entries).

Other members. Genes: C7Y72_06315 (A0A2T4UJ70)

Pathway: glycosylphosphatidylinositol-anchor biosynthesis (glycolipid biosynthesis) in Paraconexibacter algicola.
